A KEGG organism pathway
Organism: Cryptococcus bacillisporus (Eukaryotes > Fungi > Basidiomycetes > Tremellomycetes)
Genes are placed on KEGG's reference pathway by orthology. The organism may not use every step.

## Interactions and regulation (reference wiring, genes placed by orthology)
- Key: -> activation, -| inhibition, => induced expression, =| repressed expression, --- binding, -+- dissociation, ..> indirect effect, -/- lost interaction, ... state change.
- I312_101344 --- I312_106435
- I312_101344 ... Phosphatidylserine
- I312_105837 -| I312_104196/I312_104216
- I312_104196/I312_104216 => I312_105788 (indirect effect)
- I312_101385/I312_102023 ... L-Arginine
- I312_106528 group (I312_106528, I312_103001, I312_101787, I312_104351, I312_105589, I312_103255) --- I312_105482

## Genes
- I312_104406 (91984451): ubiquinol-cytochrome c reductase iron-sulfur subunit [K00411; EC 7.1.1.8]
- I312_101166 (91981214): lysosomal acid lipase/cholesteryl ester hydrolase [K01052; EC 3.1.1.13]
- I312_104745 (91984790): arginase [K01476; EC 3.5.3.1]
- I312_102177 (91982225): ornithine decarboxylase [K01581; EC 4.1.1.17]
- I312_104196 (91984241): mitogen-activated protein kinase 1/3 [K04371; EC 2.7.11.24]
- I312_104216 (91984261): mitogen-activated protein kinase 1/3 [K04371; EC 2.7.11.24]
- I312_102184 (91982232): Ras-related C3 botulinum toxin substrate 1 [K04392]
- I312_106388 (91986431): Ras-related C3 botulinum toxin substrate 1 [K04392]
- I312_101702 (91981750): p38 MAP kinase [K04441; EC 2.7.11.24]
- I312_105837 (91985882): dual specificity protein phosphatase [K04459; EC 3.1.3.16, 3.1.3.48]
- I312_100375 (91980423): sphingosine kinase [K04718; EC 2.7.1.91]
- I312_105788 (91985833): P-type Ca2+ transporter type 2A [K05853; EC 7.2.2.10]
- I312_105482 (91985527): Ras-related protein Rab-7A [K07897; EC 3.6.5.2]
- I312_103723 (91983768): engulfment and cell motility protein 1 [K12366]
- I312_101344 (91981392): phospholipid-transporting ATPase [K14802; EC 7.6.2.1]
- I312_102587 (91982634): vacuolar protein sorting-associated protein 3 [K20177]
- I312_104014 (91984059): vacuolar protein sorting-associated protein 8 [K20178]
- I312_106528 (91986571): vacuolar protein sorting-associated protein 11 [K20179]
- I312_103001 (91983047): vacuolar protein sorting-associated protein 16 [K20180]
- I312_101787 (91981835): vacuolar protein sorting-associated protein 18 [K20181]
- I312_104351 (91984396): vacuolar protein sorting-associated protein 33A [K20182]
- I312_105589 (91985634): Vam6/Vps39-like protein vacuolar protein sorting-associated protein 39 [K20183]
- I312_103255 (91983300): vacuolar protein sorting-associated protein 41 [K20184]
- I312_101385 (91981433): solute carrier family 66 (lysosomal lysine-arginine transporter), member 1 [K23678]
- I312_102023 (91982071): solute carrier family 66 (lysosomal lysine-arginine transporter), member 1 [K23678]
- I312_106435 (91986478): cell cycle control protein 50 [K26935]

Name of this pathway: Efferocytosis - Cryptococcus bacillisporus
KEGG pathway cbas04148
Class: Cellular Processes > Transport and catabolism
